Organism: Rodentibacter genomosp. 1. Proteins placed by automatic annotation (unreviewed entries).

Sub-pathway: S-methyl-5-thio-alpha-D-ribose 1-phosphate from S-methyl-5'-thioadenosine (hydrolase route)
Step 1 of 2: adenosylhomocysteine nucleosidase (EC 3.2.2.9); methylthioadenosine nucleosidase (EC 3.2.2.16). Genes: mtnN (BKK54_01895, A0A1V3J8L3)
  S-methyl-5'-thioadenosine + H2O = 5-(methylsulfanyl)-D-ribose + adenine [RHEA:13617]
  S-adenosyl-L-homocysteine + H2O = S-(5-deoxy-D-ribos-5-yl)-L-homocysteine + adenine [RHEA:17805]
  5'-deoxyadenosine + H2O = 5-deoxy-D-ribose + adenine [RHEA:29859]

Pathway: L-methionine biosynthesis via salvage pathway (amino-acid biosynthesis) in Rodentibacter genomosp. 1.
